Organism: Secale cereale
Source: MapMan bin assignment (PLAZA 5.0)

Genes assigned to this bin (3):
- GWHGASIY006648
- GWHGASIY008754
- GWHGASIY026163

MapMan bin: Cell cycle organisation > germline development > embryogenesis > regulatory factor (GEX1)
Identifier: 13.7.4.1
Parent bin: Cell cycle organisation > germline development > embryogenesis
